A KEGG organism pathway
Organism: Rhodocaloribacter litoris (Prokaryotes > Bacteria > Rhodothermota > Rhodocaloribacter)
Genes are placed on KEGG's reference pathway by orthology. The organism may not use every step.
Only part of this genome's gene assignments is listed here.

## Reaction sequence 1
1. L-Aspartate => 4-Phospho-L-aspartate. ATP + L-Aspartate <=> ADP + 4-Phospho-L-aspartate (R00480, EC 2.7.2.4). Catalysed by aspartate kinase: GQ464_011435, GQ464_018395; bifunctional aspartokinase / homoserine dehydrogenase 1: thrA (GQ464_013920).
2. 4-Phospho-L-aspartate => L-Aspartate 4-semialdehyde. L-Aspartate 4-semialdehyde + Orthophosphate + NADP+ <=> 4-Phospho-L-aspartate + NADPH + H+ (R02291, EC 1.2.1.11). Catalysed by aspartate-semialdehyde dehydrogenase: asd (GQ464_017990).
3. L-Aspartate 4-semialdehyde <=> L-Homoserine. L-Homoserine + NAD+ <=> L-Aspartate 4-semialdehyde + NADH + H+ (R01773, EC 1.1.1.3). Catalysed by bifunctional aspartokinase / homoserine dehydrogenase 1: thrA. Alternatively: L-Homoserine + NADP+ <=> L-Aspartate 4-semialdehyde + NADPH + H+ (R01775, EC 1.1.1.3). Catalysed by bifunctional aspartokinase / homoserine dehydrogenase 1: thrA.
4. L-Homoserine => O-Phospho-L-homoserine. ATP + L-Homoserine <=> ADP + O-Phospho-L-homoserine (R01771, EC 2.7.1.39). Catalysed by homoserine kinase: GQ464_018400.
5. O-Phospho-L-homoserine => L-Threonine. O-Phospho-L-homoserine + H2O <=> L-Threonine + Orthophosphate (R01466, EC 4.2.3.1). Catalysed by threonine synthase: GQ464_008700, thrC (GQ464_018405).

## Reaction sequence 2
1. Glycine + Lipoylprotein <=> [Protein]-S8-aminomethyldihydrolipoyllysine + CO2 (R03425, EC 1.4.4.2). Catalysed by glycine cleavage system P protein (glycine dehydrogenase): gcvP (GQ464_008135).
2. [Protein]-S8-aminomethyldihydrolipoyllysine + Tetrahydrofolate <=> Dihydrolipoylprotein + 5,10-Methylenetetrahydrofolate + Ammonia (R04125, EC 2.1.2.10). Catalysed by glycine cleavage system T protein (aminomethyltransferase): gcvT (GQ464_014915).
3. Dihydrolipoylprotein => Lipoylprotein. Dihydrolipoylprotein + NAD+ <=> Lipoylprotein + NADH + H+ (R03815, EC 1.8.1.4). Catalysed by dihydrolipoyl dehydrogenase: lpdA (GQ464_016365).
4. From the substrate of step 2: Glycine + Tetrahydrofolate => Ammonia + 5,10-Methylenetetrahydrofolate. Glycine + Tetrahydrofolate + NAD+ <=> 5,10-Methylenetetrahydrofolate + Ammonia + CO2 + NADH + H+ (R01221, EC 1.4.1.27). Catalysed by glycine cleavage system P protein (glycine dehydrogenase): gcvP; dihydrolipoyl dehydrogenase: lpdA; glycine cleavage system T protein (aminomethyltransferase): gcvT; glycine cleavage system H protein: gcvH (GQ464_005760).

## Reaction sequence 3
1. L-Serine + L-Homocysteine => L-Cystathionine. L-Serine + L-Homocysteine <=> L-Cystathionine + H2O (R01290, EC 4.2.1.22). Catalysed by cystathionine beta-synthase: GQ464_001735.
2. L-Cystathionine <=> L-Cysteine. L-Cystathionine + H2O <=> L-Cysteine + Ammonia + 2-Oxobutanoate (R01001, EC 4.4.1.1). Catalysed by cystathionine gamma-lyase: GQ464_018390.

## Reaction sequence 4 (genes listed for only part of it)
1. 3-Phospho-D-glycerate <=> 3-Phosphonooxypyruvate. 3-Phospho-D-glycerate + NAD+ <=> 3-Phosphonooxypyruvate + NADH + H+ (R01513, EC 1.1.1.95). Catalysed by D-3-phosphoglycerate dehydrogenase / 2-oxoglutarate reductase: serA (GQ464_007365), GQ464_015550.
2. 3-Phosphonooxypyruvate <=> O-Phospho-L-serine. O-Phospho-L-serine + 2-Oxoglutarate <=> 3-Phosphonooxypyruvate + L-Glutamate (R04173, EC 2.6.1.52). Catalysed by phosphoserine aminotransferase: serC (GQ464_015555).
3. O-Phospho-L-serine => L-Serine. Reaction R00582.

## Further reactions
* Glycine <=> L-Serine. 5,10-Methylenetetrahydrofolate + Glycine + H2O <=> Tetrahydrofolate + L-Serine (R00945, EC 2.1.2.1). Catalysed by glycine hydroxymethyltransferase: GQ464_008925.
* L-Serine => Pyruvate. L-Serine <=> Pyruvate + Ammonia (R00220, EC 4.3.1.19). Catalysed by threonine dehydratase: GQ464_013100, ilvA (GQ464_013655).
* L-Threonine <=> Glycine. L-Threonine <=> Glycine + Acetaldehyde (R00751, EC 4.1.2.48). Catalysed by threonine aldolase: GQ464_014550.
* Glycine <=> L-Allothreonine. L-Allothreonine <=> Glycine + Acetaldehyde (R06171, EC 4.1.2.48). Catalysed by threonine aldolase: GQ464_014550.
* L-Threonine => 2-Oxobutanoate. L-Threonine <=> 2-Oxobutanoate + Ammonia (R00996, EC 4.3.1.19). Catalysed by threonine dehydratase: GQ464_013100, ilvA.
* L-Serine => L-Cysteine. L-Serine + Hydrogen sulfide <=> L-Cysteine + H2O (R00891, EC 4.2.1.22). Catalysed by cystathionine beta-synthase: GQ464_001735.
* L-Serine => Phosphatidylserine. CDP-diacylglycerol + L-Serine <=> CMP + Phosphatidylserine (R01800, EC 2.7.8.8). Catalysed by CDP-diacylglycerol---serine O-phosphatidyltransferase: pssA (GQ464_016475).
* L-Serine => L-Tryptophan. L-Serine + Indoleglycerol phosphate <=> L-Tryptophan + D-Glyceraldehyde 3-phosphate + H2O (R02722, EC 4.2.1.20). Catalysed by tryptophan synthase alpha chain: trpA (GQ464_002130); tryptophan synthase beta chain: trpB (GQ464_002125).
* D-Glycerate => 2-Phospho-D-glycerate. D-Glycerate + ATP <=> 2-Phospho-D-glycerate + ADP (R08572, EC 2.7.1.165). Catalysed by glycerate 2-kinase: GQ464_001120.
* 2-Phospho-D-glycerate <=> 3-Phospho-D-glycerate (R01518, EC 5.4.2.12). Catalysed by 2,3-bisphosphoglycerate-independent phosphoglycerate mutase: gpmI (GQ464_017755).

This pathway is Glycine, serine and threonine metabolism - Rhodocaloribacter litoris.
KEGG pathway rlo00260
Class: Metabolism > Amino acid metabolism

Serine is derived from 3-phospho-D-glycerate, an intermediate of glycolysis, and glycine is derived from serine. Threonine is an essential amino acid, which animals cannot synthesize. In bacteria and plants, threonine is derived from aspartate.

## Modules complete in this genome
* Cysteine biosynthesis, homocysteine + serine => cysteine (M00338)
* Threonine biosynthesis, aspartate => homoserine => threonine (M00018)
* Glycine cleavage system (M00621)
